3-deoxy-D-manno-octulosonate biosynthesis in Lysobacter defluvii IMMIB APB-9 = DSM 18482

Class: Carbohydrate biosynthesis. Proteins placed by automatic annotation (unreviewed entries).

Sub-pathway: 3-deoxy-D-manno-octulosonate from D-ribulose 5-phosphate
Step 2 of 3: 3-deoxy-8-phosphooctulonate synthase (EC 2.5.1.55). Genes: kdsA (N791_06440, A0A0A0M9B3)
  D-arabinose 5-phosphate + phosphoenolpyruvate + H2O = 3-deoxy-alpha-D-manno-2-octulosonate-8-phosphate + phosphate [RHEA:14053]
